Paraburkholderia_fungorum_MAG_01_testmultiplegenomes (TheMEMOLab/SalmonMicrobialGenomeAtlas_SMGA): genome-scale metabolic model of Paraburkholderia fungorum
File Paraburkholderia_fungorum_MAG_01_testmultiplegenomes.mat in the GitHub repository TheMEMOLab/SalmonMicrobialGenomeAtlas_SMGA.

The model has 1036 reactions, 1004 metabolites and 635 genes. Metabolites by compartment: cytosol 891, extracellular space 113.
The model file names no subsystems; reactions are grouped by the subsystem or pathway that their identifiers have in BiGG, VMH, KEGG or MetaCyc, so a group may be only a fragment of its pathway.

Subsystems (reactions, genes):
- Reactions with no subsystem: 209, 164
- Transport: 132, 116
- Exchange/demand reaction: 110, 0
- Purine metabolism: 46, 31
- Pyrimidine metabolism: 29, 21
- Porphyrin and chlorophyll metabolism: 23, 15
- Glycine, serine and threonine metabolism: 22, 24
- Fatty acid biosynthesis: 20, 17
- Arginine and proline metabolism: 18, 22
- Phenylalanine, tyrosine and tryptophan biosynthesis: 18, 16
- Fatty acid elongation: 18, 10
- Lipopolysaccharide biosynthesis: 18, 10
- Cysteine and methionine metabolism: 15, 12
- Ubiquinone and other terpenoid-quinone biosynthesis: 14, 10
- Alanine, aspartate and glutamate metabolism: 12, 16
- Fatty Acid Degradation: 12, 12
- Folate biosynthesis: 12, 9
- Terpenoid backbone biosynthesis: 12, 4
- Phenylalanine metabolism: 11, 20
- Histidine metabolism: 11, 18
- Nicotinate and nicotinamide metabolism: 10, 11
- Pentose phosphate pathway: 10, 7
- Pantothenate and CoA biosynthesis: 10, 7
- Glyoxylate and dicarboxylate metabolism: 9, 13
- Pyruvate metabolism: 9, 9
- Glycolysis / Gluconeogenesis: 9, 13
- Lysine biosynthesis: 9, 6
- Thiamine metabolism: 9, 7
- Amino sugar and nucleotide sugar metabolism: 8, 7
- Citrate cycle (TCA cycle): 8, 8
- Valine, leucine and isoleucine degradation: 8, 12
- Galactose metabolism: 7, 7
- One carbon pool by folate: 7, 6
- Valine, leucine and isoleucine biosynthesis: 7, 7
- Vitamin B6 metabolism: 6, 4
- Streptomycin biosynthesis: 6, 4
- Fructose and mannose metabolism: 6, 5
- Exchange and demand reactions: 5, 0
- Tryptophan metabolism: 5, 3
- Glycerophospholipid metabolism: 5, 3
- Propanoate metabolism: 5, 6
- Biotin metabolism: 5, 4
- Starch and sucrose metabolism: 5, 3
- molybdenum cofactor biosynthesis: 5, 5
- biotin biosynthesis I: 5, 8
- superpathway of chorismate metabolism: 4, 3
- beta-Alanine metabolism: 4, 10
- Glutathione metabolism: 4, 8
- Ascorbate and aldarate metabolism: 4, 4
- Riboflavin metabolism: 3, 2
- Pentose and glucuronate interconversions: 3, 3
- Synthesis and degradation of ketone bodies: 3, 4
- Methane metabolism: 3, 2
- Glycerolipid metabolism: 3, 8
- Sulfur metabolism: 3, 3
- Carotenoid biosynthesis: 3, 1
- Inositol phosphate metabolism: 3, 3
- Peptidoglycan biosynthesis: 3, 1
- Nitrogen metabolism: 2, 2
- Lysine degradation: 2, 1
- Carbon fixation in photosynthetic organisms: 2, 2
- Benzoate degradation: 2, 4
- D-Glutamine and D-glutamate metabolism: 2, 0
- adenosylcobalamin biosynthesis II (aerobic): 2, 1
- long-chain fatty acid activation: 2, 4
- glycerol-3-phosphate to cytochrome bo oxidase electron transfer: 2, 1
- Lipid A-core biosynthesis (E. coli K-12): 2, 2
- aerobic respiration I (cytochrome c): 2, 5
- bis(guanylyl molybdenum cofactor) biosynthesis: 2, 1
- (aminomethyl)phosphonate degradation: 1, 1
- iron reduction and absorption: 1, 0
- superoxide radicals degradation: 1, 2
- Carbon fixation pathways in prokaryotes: 1, 2
- pentose phosphate pathway (oxidative branch) I: 1, 2
- trehalose biosynthesis I: 1, 1
- beta-alanine biosynthesis II: 1, 1
- glycerol degradation V: 1, 2
- D-Alanine metabolism: 1, 1
- Butanoate metabolism: 1, 4
- Tyrosine metabolism: 1, 3
- superpathway of (Kdo)2-lipid A biosynthesis: 1, 1
- L-lysine biosynthesis I: 1, 1
- Cyanoamino acid metabolism: 1, 2
- Aminobenzoate degradation: 1, 1
- glycerol degradation I: 1, 1
- vancomycin resistance I: 1, 0
- Geraniol degradation: 1, 1
- 9-decynoate biosynthesis: 1, 4
- superpathway of cytosolic glycolysis (plants), pyruvate dehydrogenase and TCA cycle: 1, 0
- ATP biosynthesis: 1, 9
- ketogluconate metabolism: 1, 1
- spermine and spermidine degradation I: 1, 1
- thiamine diphosphate biosynthesis I (E. coli): 1, 1
- lipoate biosynthesis and incorporation III (Bacillus): 1, 1
- L-lysine degradation VII: 1, 0
- guanylyl molybdenum cofactor biosynthesis: 1, 1
- thiazole biosynthesis II (aerobic bacteria): 1, 1
- biotin biosynthesis II: 1, 1
- methanogenesis from H2 and CO2: 1, 1
- prenylated FMNH2 biosynthesis: 1, 2

Biomass reaction GramNegativeBiomass auto biomass: 40.1102 ATP + 35.5403 H2O + 0.00280616 Nicotinamide adenine dinucleotide + 0.00280616 Fe2+ + 0.00280616 Iron (Fe3+) + 0.00280616 Nicotinamide adenine dinucleotide phosphate + 0.219088 L-Glutamate + 0.219088 L-Glutamine + 0.0908319 UTP + 0.00280616 FMN + 0.00280616 Flavin adenine dinucleotide oxidized + 0.00280616 Pyridoxal 5'-phosphate + 0.127801 L-Methionine + 0.00280616 S-Adenosyl-L-methionine + 0.00280616 Coenzyme A + 0.179456 L-Serine + 0.00280616 Protoheme + 0.135407 GTP + 0.200831 L-Aspartate + 0.50987 Glycine + 0.00280616 UDP-N-acetyl-D-glucosamine + 0.285438 L-Lysine + 0.00280616 Reduced glutathione + 0.00280616 Sulfate + 0.00280616 Riboflavin + 0.246697 L-Arginine + 0.0841036 CTP + 0.00280616 Thiamine diphosphate + 0.00280616 Putrescine + 0.0472019 L-Tryptophan + 0.154519 L-Phenylalanine + 0.120677 L-Tyrosine + 0.211073 L-Threonine + 0.0761465 L-Cysteine + 0.427934 L-Alanine + 0.00280616 5,6,7,8-Tetrahydrofolate + 0.00280616 10-Formyltetrahydrofolate + 0.00280616 5-Methyltetrahydrofolate + 0.00280616 Biotin + 0.375389 L-Leucine + 0.0120781 DATP + 0.0792636 L-Histidine + 0.352233 L-Valine + 0.184355 L-Proline + 0.00280616 Adenosylcobalamin + 0.0199592 DGTP + 0.00280616 Spermidine + 0.0120781 DTTP + 0.241799 L-Isoleucine + 0.0199592 DCTP + 0.00280616 Siroheme + 0.0250106 Undecaprenyl diphosphate + 0.00280616 Co2+ + 0.00280616 Zinc + 0.00280616 Potassium + 0.00280616 ACP + 0.200831 L-Asparagine + 0.00280616 Calcium + 0.00280616 Copper + 0.00280616 Manganese + 0.0311453 Phosphatidylethanolamine (dioctadecanoyl, n-C18:0) + 0.0311453 Phosphatidylglycerol (dioctadecanoyl, n-C18:0) + 0.00280616 Chloride + 0.00280616 Menaquinone 8 + 0.00280616 2-Demethylmenaquinone 8 + 0.00280616 Ubiquinone-8 + 0.0250106 Core oligosaccharide lipid A + 0.00280616 Magnesium + 0.0250106 PGP + 0.0311453 Cardiolipin (tetraoctadecanoyl, n-C18:0) + proteinsynth + dnarep + rnatrans => 40 H+ + 40 ADP + 39.9972 Phosphate + Biomass: total + 0.484593 Diphosphate + 0.00280616 5,6-Dimethylbenzimidazole + 0.00280616 Cobinamide + 0.00280616 Apoprotein + 0.0250106 PGPm1